Succinyl-CoA degradation in Cryptococcus gattii WM276

Class: Ketone metabolism. Proteins placed by automatic annotation (unreviewed entries).

Sub-pathway: acetoacetyl-CoA from succinyl-CoA
Step 1 of 1: 3-oxoacid CoA-transferase (EC 2.8.3.5). Genes: CGB_D1140C (E6R5F7)
  a 3-oxo acid + succinyl-CoA = a 3-oxoacyl-CoA + succinate [RHEA:24564]
